A KEGG organism pathway
Organism: Athalia rosae (coleseed sawfly) (Eukaryotes > Animals > Insects > Hymenoptera)
The steps and any description are KEGG's general ones. This genome's genes are matched to them by orthology.

Reactions:
Phenylpyruvate <=> L-Phenylalanine. L-Phenylalanine + 2-Oxoglutarate <=> Phenylpyruvate + L-Glutamate (R00694, EC 2.6.1.1, 2.6.1.5). Catalysed by tyrosine aminotransferase: Tat (105685312); aspartate aminotransferase, cytoplasmic: Got1 (105693715); aspartate aminotransferase, mitochondrial: 105691062, Got2 (105692805).
3-(4-Hydroxyphenyl)pyruvate <=> L-Tyrosine. L-Tyrosine + 2-Oxoglutarate <=> 3-(4-Hydroxyphenyl)pyruvate + L-Glutamate (R00734, EC 2.6.1.1, 2.6.1.5). Catalysed by tyrosine aminotransferase: Tat; aspartate aminotransferase, cytoplasmic: Got1; aspartate aminotransferase, mitochondrial: 105691062, Got2.
L-Phenylalanine => L-Tyrosine. Tetrahydrobiopterin + L-Phenylalanine + Oxygen <=> Dihydrobiopterin + L-Tyrosine + H2O (R01795, EC 1.14.16.1). Catalysed by phenylalanine-4-hydroxylase: Hn (105685787).

The pathway described above: Phenylalanine, tyrosine and tryptophan biosynthesis - Athalia rosae (coleseed sawfly)
KEGG pathway aroa00400
Class: Metabolism > Amino acid metabolism
